# Lipid metabolism > galactolipid and sulfolipid biosynthesis > UDP-sulfoquinovose synthase

Organism: Petunia axillaris
Source: MapMan bin assignment (PLAZA 5.0)

Genes assigned to this bin (1):
- Peaxi162Scf00327g00612

Identifier: 5.3.6
Parent bin: Lipid metabolism > galactolipid and sulfolipid biosynthesis
